Molybdopterin biosynthesis in Solihabitans fulvus

Class: Cofactor biosynthesis. Proteins placed by automatic annotation (unreviewed entries).

Member: molybdopterin molybdotransferase (EC 2.10.1.1). Genes: F0L68_36740 (A0A5B2WQ27), F0L68_14315 (A0A5B2XH04)
  adenylyl-molybdopterin + molybdate = Mo-molybdopterin + AMP + H(+) [RHEA:35047]
Member: GTP 3',8-cyclase (EC 4.1.99.22). Genes: moaA (F0L68_10760, A0A5B2XJT2)
  GTP + AH2 + S-adenosyl-L-methionine = (8S)-3',8-cyclo-7,8-dihydroguanosine 5'-triphosphate + 5'-deoxyadenosine + L-methionine + A + H(+) [RHEA:49576]
Member: cyclic pyranopterin monophosphate synthase (EC 4.6.1.17). Genes: moaC (F0L68_10740, A0A5B2XHQ9)
  (8S)-3',8-cyclo-7,8-dihydroguanosine 5'-triphosphate = cyclic pyranopterin phosphate + diphosphate [RHEA:49580]
Other members. Genes: F0L68_10745 (A0A5B2XIC5)
